Organism: Flavobacterium hydrocarbonoxydans. Proteins placed by automatic annotation (unreviewed entries).

Sub-pathway: 1-deoxy-D-xylulose 5-phosphate from D-glyceraldehyde 3-phosphate and pyruvate
Step 1 of 1: 1-deoxy-D-xylulose-5-phosphate synthase (EC 2.2.1.7). Genes: dxs (GON26_15275, A0A6I4NMU3)
  D-glyceraldehyde 3-phosphate + pyruvate + H(+) = 1-deoxy-D-xylulose 5-phosphate + CO2 [RHEA:12605]

Pathway: 1-deoxy-D-xylulose 5-phosphate biosynthesis (metabolic intermediate biosynthesis) in Flavobacterium hydrocarbonoxydans.
